Organism: Chenopodium quinoa
Source: MapMan bin assignment (MapMan store resource 546)

Genes assigned to this bin (3):
- aur62020862-ra
- aur62018556-ra
- aur62020863-ra

MapMan bin: Cell division > meiotic recombination > meiotic double strand break processing > MRE11-RAD50-NBS1 (MRN) complex > component RAD50
Identifier: 13.3.3.1.2
Parent bin: Cell division > meiotic recombination > meiotic double strand break processing > MRE11-RAD50-NBS1 (MRN) complex
